Urea degradation in Ramlibacter humi

Class: Nitrogen metabolism. Proteins placed by automatic annotation (unreviewed entries).

Sub-pathway: CO(2) and NH(3) from urea (urease route)
Step 1 of 1: urease (EC 3.5.1.5). Genes: ureA (EZ216_08830, A0A4Z0BZP0), ureC (EZ216_08820, A0A4Z0C0I8), ureB (EZ216_08825, A0A4Z0C1Q0)
  urea + 2 H2O + H(+) = hydrogencarbonate + 2 NH4(+) [RHEA:20557]
